Reactions with no subsystem in unclassified Christensenellaceae-Catabacteriaceae (metagenomic species pangenome msp_1239) (part 2 of 2)
Subsystem of Gut microbiome atlas model msp_1239, a genome-scale metabolic model of unclassified Christensenellaceae-Catabacteriaceae (metagenomic species pangenome msp_1239). It holds 345 reactions.

- H2O + three disacharide linked murein units (pentapeptide crosslinked tetrapeptide (A2pm->D-ala) tetrapeptide corsslinked tetrapeptide (A2pm->D-ala)) (middle of chain) <-> D-Alanine + three disacharide linked murein units (tetrapeptide crosslinked tetrapeptide (A2pm->D-ala) & tetrapeptide corsslinked tetrapeptide (A2pm->D-ala)) (middle of chain) in the cytosol. murein D,D-carboxypeptidase (murein5px4px4p) (periplasm) (EC 3.4.16.4), no gene assigned.
- H2O + two linked disacharide pentapeptide murein units (uncrosslinked, middle of chain) <-> D-Alanine + two linked disacharide pentapeptide and tetrapeptide murein units (uncrosslinked, middle of chain) in the cytosol. murein D,D-carboxypeptidase (murein5p5p) (periplasm) (EC 3.4.16.4), no gene assigned.
- H2O + two linked disacharide pentapeptide and tetrapeptide murein units (uncrosslinked, middle of chain) <-> D-Alanine + two linked disacharide tetrapeptide murein units (uncrosslinked, middle of chain) in the cytosol. murein D,D-carboxypeptidase (murein5p4p) (periplasm) (EC 3.4.16.4), no gene assigned.
- H2O + two linked disacharide pentapeptide and tripeptide murein units (uncrosslinked, middle of chain) <-> D-Alanine + two linked disacharide tetrapeptide and tripeptide murein units (uncrosslinked, middle of chain) in the cytosol. murein D,D-carboxypeptidase (murein5p3p) (periplasm) (EC 3.4.16.4), no gene assigned.
- H2O + two linked disacharide tetrapeptide and tripeptide murein units (uncrosslinked, middle of chain) <-> D-Alanine + two linked disacharide tripeptide murein units (uncrosslinked, middle of chain) in the cytosol. murein L,D-carboxypeptidase (murein4p3p) (periplasm) (EC 3.4.17.13), no gene assigned.
- 45 ATP + 45 D-Alanine + Prenol-45n teichoic acid -> 45 PPi + 45 AMP + Prenol-45n teichoic acid-alanine substituted in the cytosol. D-alanine-poly(phosphoribitol) ligase (EC 6.1.1.13), no gene assigned.
- H2O + two disacharide linked murein units, pentapeptide crosslinked tetrapeptide (A2pm->D-ala) (middle of chain) <-> two linked disacharide pentapeptide and tetrapeptide murein units (uncrosslinked, middle of chain) in the cytosol. murein D,D-endopeptidase (murein5px4p) (periplasm), no gene assigned.
- H2O + 5'-Ribonucleotide -> Phosphate + H+ + Ribonucleoside in the cytosol. 5'-ribonucleotide phosphohydrolase (EC 3.1.3.5), no gene assigned.
- H2O + O2 + Prenyl-L-cysteine -> H2O2 + L-Cysteine + Prenal in the cytosol. S-prenyl-L-cysteine:oxygen oxidoreductase (EC 1.8.3.5), no gene assigned.
- Glycine + H+ + L-Cysteine + D-Xylulose5-phosphate + O-Acetyl-L-homoserine -> 3 H2O + CO2 + NH3 + Pyruvate + Acetate + GABA + 4-Methyl-5--2-phosphoethyl-thiazole in the cytosol. thiazole phosphate synthesis (xylulose 5-phosphate), yeast-specific, no gene assigned.
- CTP + L-Cysteine + 4-phosphopantothenate -> Phosphate + H+ + CDP + (R)-4'-Phosphopantothenoyl-L-cysteine in the cytosol. phosphopantothenate-cysteine ligase (EC 6.3.2.5), no gene assigned.
- ATP + CoA + H+ + fa1 -> PPi + AMP + fa1coa in the cytosol. FACOAL140(ISO) (EC 6.2.1.3), no gene assigned.
- ATP + CoA + H+ + fa4 -> PPi + AMP + fa4coa in the cytosol. FACOAL150(anteiso) (EC 6.2.1.3), no gene assigned.
- ATP + CoA + H+ + fa3 -> PPi + AMP + fa3coa in the cytosol. FACOAL150(ISO) (EC 6.2.1.3), no gene assigned.
- ATP + CoA + H+ + fa6 -> PPi + AMP + fa6coa in the cytosol. FACOAL160(ISO) (EC 6.2.1.3), no gene assigned.
- ATP + CoA + H+ + fa12 -> PPi + AMP + fa12coa in the cytosol. FACOAL170(anteiso) (EC 6.2.1.3), no gene assigned.
- ATP + CoA + H+ + fa11 -> PPi + AMP + fa11coa in the cytosol. FACOAL170(ISO) (EC 6.2.1.3), no gene assigned.
- H2S2O3 + O-Acetyl-L-serine + trdrd -> Acetate + Sulfite + L-Cysteine + trdox in the cytosol. cysteine synthase (Thiosulfate) (EC 4.2.99.8, 2.5.1.47, 2.5.1.49), no gene assigned.
- H2O + Dinucleotide -> 2 Mononucleotide in the cytosol. Dinucleotide nucleotidohydrolase (EC 3.6.1.9), no gene assigned.
- H2O + NAD + RCHO -> NADH + Carboxylic acid + 2 H+ in the cytosol. Aldehyde:NAD+ oxidoreductase (EC 1.2.1.3), no gene assigned.
- NADH + H+ + Ketone -> NAD + Secondary alcohol in the cytosol. Secondary_alcohol:NAD+ oxidoreductase (EC 1.1.1.1), no gene assigned.
- 2 H2O + Lecithin -> 2 Carboxylic acid + 2 H+ + Glycerophosphocholine in the cytosol. 2-Lysophosphatidylcholine acylhydrolase (EC 3.1.1.5), no gene assigned.
- O2 + (S)-2-Hydroxyacid -> H2O2 + 2-Oxo acid in the cytosol. (S)-2-Hydroxy-acid:oxygen 2-oxidoreductase (EC 1.1.3.15), no gene assigned.
- NADH + NH3 + 2-Oxo acid -> H2O + NAD + alpha-Amino acid in the cytosol. rxn05778 (EC 1.4.1.1, 1.4.1.2, 1.4.1.3, 1.4.1.4, 1.4.1.5, 1.4.1.7, 1.4.1.8, 1.4.1.9, 1.4.1.10, 1.4.1.12, 1.4.1.15, 1.4.1.19, 1.4.1.20), no gene assigned.
- NADPH + NH3 + 2-Oxo acid -> H2O + NADP + alpha-Amino acid in the cytosol. rxn05779 (EC 1.4.1.1, 1.4.1.2, 1.4.1.3, 1.4.1.4, 1.4.1.5, 1.4.1.7, 1.4.1.8, 1.4.1.9, 1.4.1.10, 1.4.1.12, 1.4.1.15, 1.4.1.19, 1.4.1.20), no gene assigned.
- NADH + H+ + trans-2,3-Dehydroacyl-[acyl-carrier protein] -> NAD + Acyl-[acyl-carrier protein] in the cytosol. acyl-[acyl-carrier-protein]:NAD+ oxidoreductase (EC 1.3.1.9), no gene assigned.
- NADPH + H+ + trans-2,3-Dehydroacyl-[acyl-carrier protein] -> NADP + Acyl-[acyl-carrier protein] in the cytosol. Acyl-[acyl-carrier protein]:NADP+ oxidoreductase (A-specific) (EC 1.3.1.10, 1.3.1.39), no gene assigned.
- NADH + H+ + Q -> NAD + QH2 in the cytosol. NADH:ubiquinone oxidoreductase (EC 1.6.5.3), no gene assigned.
- S-Adenosyl-L-methionine + DNA adenine -> S-Adenosyl-homocysteine + H+ + DNA 6-methylaminopurine in the cytosol. rxn06285 (EC 2.1.1.72), no gene assigned.
- H2O + GM3 -> Neu5Ac + LacCer in the cytosol. rxn06394 (EC 3.2.1.18), no gene assigned.
- 5-10-Methylenetetrahydrofolate + FADH2 + tRNA UpsiC -> FAD + Tetrahydrofolate + tRNA TpsiC in the cytosol. 5,10-Methylenetetrahydrofolate:tRNA-UpsiC (EC 2.1.1.74), no gene assigned.
- Base Q + tRNA guanine -> H+ + Guanine + tRNA queuine in the cytosol. tRNA-guanine:queuine tRNA-ribosyltransferase (EC 2.4.2.29), no gene assigned.
- H2O + Monocarboxylic acid amide -> NH3 + Carboxylic acid in the cytosol. Monocarboxylic acid amide amidohydrolase (EC 3.5.1.4), no gene assigned.
- H2O + S-(2-Hydroxyacyl)glutathione -> GSH + 2-Hydroxy carboxylate in the cytosol. S-(2-Hydroxyacyl)glutathione hydrolase (EC 3.1.2.6), no gene assigned.
- H2O + N-Substituted aminoacyl-tRNA -> H+ + tRNA + N-Substituted amino acid in the cytosol. Aminoacyl-tRNA aminoacylhydrolase (EC 3.1.1.29), no gene assigned.
- Ribonucleoside triphosphate + trdrd -> H2O + 2'-Deoxyribonucleoside triphosphate + trdox in the cytosol. 2'-Deoxyribonucleoside triphosphate:oxydized-thioredoxin (EC 1.17.4.2), no gene assigned.
- H2O + GD1a -> Neu5Ac + GM1 in the cytosol. rxn06760 (EC 3.2.1.18), no gene assigned.
- H2O + GM1 -> Galactose + GM2 in the cytosol. D-Galactosyl-N-acetyl-D-galactosaminyl-(N-acetylneuraminyl)-D- (EC 3.2.1.23), no gene assigned.
- H2O + GM2 -> Neu5Ac + GA2 in the cytosol. rxn06752 (EC 3.2.1.18), no gene assigned.
- S-Adenosyl-L-methionine + Dihydroflavodoxin + [Formate C-acetyltransferase]-glycine <-> L-Methionine + 5'-Deoxyadenosine + Flavodoxin semiquinone + [Formate C-acetyltransferase]-glycin-2-yl radical in the cytosol. Formate acetyltransferase-glycine (EC 1.97.1.4), no gene assigned.
- H2O + Cyanoglycoside -> D-Glucose + Cyanohydrin in the cytosol. Cyanoglycoside glucohydrolase (EC 3.2.1.21), no gene assigned.
- cis-3-Chloro-2-propene-1-ol -> 2 H+ + cis-3-Chloroallyl aldehyde in the cytosol. rxn06889 (EC 1.1.1.1), no gene assigned.
- H2O + Formyl-L-methionyl peptide <-> Formate + H+ + Methionyl peptide in the cytosol. Formyl-L-methionyl peptide amidohydrolase (EC 3.5.1.88), no gene assigned.
- 2 H+ + O2- + Reduced rubredoxin <-> H2O2 + Oxidized rubredoxin in the cytosol. rubredoxin:superoxide oxidoreductase (EC 1.15.1.2), no gene assigned.
- H2O + Amide -> NH3 + Carboxylic acid in the cytosol. rxn07056 (EC 3.5.1.1, 3.5.1.2, 3.5.1.3, 3.5.1.4, 3.5.1.5, 3.5.1.6, 3.5.1.12, 3.5.1.19, 3.5.1.20, 3.5.1.29, 3.5.1.30, 3.5.1.35, 3.5.1.38, 3.5.1.42, 3.5.1.43, 3.5.1.44), no gene assigned.
- NADH + H+ + Chinone -> NAD + Quinol in the cytosol. NADH:quinone oxidoreductase (EC 1.6.5.2), no gene assigned.
- NADH + H+ + trans-3-cis-5-dodecenoyl-[acyl-carrier protein] -> NAD + cis-dodec-5-enoyl-[acyl-carrier protein] in the cytosol. enoyl-[acyl-carrier-protein] reductase (NADH) (n-C12:1) (EC 1.3.1.9), no gene assigned.
- NADPH + H+ + trans-3-cis-5-dodecenoyl-[acyl-carrier protein] -> NADP + cis-dodec-5-enoyl-[acyl-carrier protein] in the cytosol. enoyl-[acyl-carrier-protein] reductase (NADPH) (n-C12:1) (EC 1.3.1.10), no gene assigned.
- NADH + H+ + trans-3-cis-7-myristoleoyl-[acyl-carrier protein] -> NAD + Tetradecenoyl-ACP in the cytosol. enoyl-[acyl-carrier-protein] reductase (NADH) (n-C14:1) (EC 1.3.1.9), no gene assigned.
- H2O + Tetradecenoyl-ACP -> H+ + ACP + tetradecenoate in the cytosol. fatty-acyl-ACP hydrolase (EC 3.1.2.14), no gene assigned.
- NADPH + H+ + trans-3-cis-7-myristoleoyl-[acyl-carrier protein] -> NADP + Tetradecenoyl-ACP in the cytosol. enoyl-[acyl-carrier-protein] reductase (NADPH) (n-C14:1) (EC 1.3.1.10), no gene assigned.
- NADH + H+ + trans-3-cis-9-palmitoleoyl-[acyl-carrier protein] -> NAD + Hexadecenoyl-ACP in the cytosol. enoyl-[acyl-carrier-protein] reductase (NADH) (n-C16:1) (EC 1.3.1.9), no gene assigned.
- H2O + Hexadecenoyl-ACP -> H+ + ACP + hexadecenoate in the cytosol. fatty-acyl-ACP hydrolase (EC 3.1.2.14), no gene assigned.
- NADPH + H+ + trans-3-cis-9-palmitoleoyl-[acyl-carrier protein] -> NADP + Hexadecenoyl-ACP in the cytosol. enoyl-[acyl-carrier-protein] reductase (NADPH) (n-C16:1) (EC 1.3.1.10), no gene assigned.
- NADH + H+ + trans-octadec-2-enoyl-[acyl-carrier protein] -> NAD + Octadecanoyl-ACP in the cytosol. enoyl-[acyl-carrier-protein] reductase (NADH) (n-C18:0) (EC 1.3.1.9), no gene assigned.
- NADPH + H+ + trans-octadec-2-enoyl-[acyl-carrier protein] -> NADP + Octadecanoyl-ACP in the cytosol. enoyl-[acyl-carrier-protein] reductase (NADPH) (n-C18:0) (EC 1.3.1.10), no gene assigned.
- NADH + H+ + trans-3-cis-11-vacceoyl-[acyl-carrier protein] -> NAD + Octadecenoyl-ACP in the cytosol. enoyl-[acyl-carrier-protein] reductase (NADH) (n-C18:1) (EC 1.3.1.9), no gene assigned.
- H2O + Octadecenoyl-ACP -> H+ + ACP + octadecenoate in the cytosol. fatty-acyl-ACP hydrolase (EC 3.1.2.14), no gene assigned.
- NADPH + H+ + trans-3-cis-11-vacceoyl-[acyl-carrier protein] -> NADP + Octadecenoyl-ACP in the cytosol. enoyl-[acyl-carrier-protein] reductase (NADPH) (n-C18:1) (EC 1.3.1.10), no gene assigned.
- ATP + CoA + H+ + Decanoate -> PPi + AMP + Decanoyl-CoA in the cytosol. fatty-acid-CoA ligase (decanoate transport via vectoral Co-A coupling) (EC 6.2.1.3), no gene assigned.
- ATP + CoA + H+ + Hexanoate -> PPi + AMP + Hexanoyl-CoA in the cytosol. fatty-acid-CoA ligase (hexanoate transport via vectoral Co-A coupling) (EC 6.2.1.3), no gene assigned.
- ATP + CoA + H+ + octanoate -> PPi + AMP + Octanoyl-CoA in the cytosol. fatty-acid-CoA ligase (octanoate transport via vectoral Co-A coupling) (EC 6.2.1.3), no gene assigned.
- H2O + Glycerophosphoserine -> L-Serine + Glycerol-3-phosphate in the cytosol. Glycerophosphodiester phosphodiesterase (Glycerophosphoserine) (EC 3.1.4.46), no gene assigned.
- CoA + 3-Oxostearoyl-CoA -> Acetyl-CoA + Palmitoyl-CoA in the cytosol. 3-ketoacyl-CoA thiolase (EC 2.3.1.16), no gene assigned.
- H2O + 1-Acyl-sn-glycero-3-phosphoethanolamine dodecanoyl -> H+ + Glycerophosphoethanolamine + ddca in the cytosol. Lysophospholipase L1 (2-acylglycerophosphoethanolamine, n-C12:0) (periplasm) (EC 3.1.1.5), no gene assigned.
- H2O + 1-Acyl-sn-glycero-3-phosphoethanolamine tetradecanoyl -> H+ + Glycerophosphoethanolamine + Myristic acid in the cytosol. Lysophospholipase L1 (2-acylglycerophosphoethanolamine, n-C14:0) (periplasm) (EC 3.1.1.5), no gene assigned.
- H2O + 1-Acyl-sn-glycero-3-phosphoethanolamine tetradec-7-enoyl -> H+ + Glycerophosphoethanolamine + tetradecenoate in the cytosol. Lysophospholipase L1 (2-acylglycerophosphoethanolamine, n-C14:1) (periplasm) (EC 3.1.1.5), no gene assigned.
- H2O + 1-Acyl-sn-glycero-3-phosphoethanolamine hexadecanoyl -> H+ + Palmitate + Glycerophosphoethanolamine in the cytosol. Lysophospholipase L1 (2-acylglycerophosphoethanolamine, n-C16:0) (periplasm) (EC 3.1.1.5), no gene assigned.
- H2O + 1-Acyl-sn-glycero-3-phosphoethanolamine hexadec-9-enoyl -> H+ + Glycerophosphoethanolamine + hexadecenoate in the cytosol. Lysophospholipase L1 (2-acylglycerophosphoethanolamine, n-C16:1) (periplasm) (EC 3.1.1.5), no gene assigned.
- H2O + H+ + L-2-Lysophosphatidylethanolamine -> Glycerophosphoethanolamine + ocdca in the cytosol. Lysophospholipase L1 (2-acylglycerophosphoethanolamine, n-C18:0) (periplasm) (EC 3.1.1.5), no gene assigned.
- H2O + L-2-Lysophosphatidylethanolamine -> H+ + Glycerophosphoethanolamine + octadecenoate in the cytosol. Lysophospholipase L1 (2-acylglycerophosphoethanolamine, n-C18:1) (periplasm) (EC 3.1.1.5), no gene assigned.
- H2O + 1-Acyl-sn-glycero-3-phosphoglycerol dodecanoyl -> H+ + ddca + Glycerophosphoglycerol in the cytosol. Lysophospholipase L1 (2-acylglycerophosphoglycerol, n-C12:0) (periplasm) (EC 3.1.1.5), no gene assigned.
- H2O + Glycerophosphoglycerol -> Glycerol-3-phosphate + Glycerol in the cytosol. Glycerophosphodiester phosphodiesterase (Glycerophosphoglycerol) (EC 3.1.4.46), no gene assigned.
- H2O + 1-Acyl-sn-glycero-3-phosphoglycerol tetradecanoyl -> H+ + Glycerophosphoglycerol + Myristic acid in the cytosol. Lysophospholipase L1 (2-acylglycerophosphoglycerol, n-C14:0) (periplasm) (EC 3.1.1.5), no gene assigned.
- H2O + 1-Acyl-sn-glycero-3-phosphoglycerol tetradec-7-enoyl -> H+ + Glycerophosphoglycerol + tetradecenoate in the cytosol. Lysophospholipase L1 (2-acylglycerophosphoglycerol, n-C14:1) (periplasm) (EC 3.1.1.5), no gene assigned.
- H2O + 1-Acyl-sn-glycero-3-phosphoglycerol hexadecanoyl -> H+ + Palmitate + Glycerophosphoglycerol in the cytosol. Lysophospholipase L1 (2-acylglycerophosphoglycerol, n-C16:0) (periplasm) (EC 3.1.1.5), no gene assigned.
- H2O + 1-Acyl-sn-glycero-3-phosphoglycerol hexadec-9-enoyl -> H+ + Glycerophosphoglycerol + hexadecenoate in the cytosol. Lysophospholipase L1 (2-acylglycerophosphoglycerol, n-C16:1) (periplasm) (EC 3.1.1.5), no gene assigned.
- H2O + 1-Acyl-sn-glycero-3-phosphoglycerol octadecanoyl -> H+ + ocdca + Glycerophosphoglycerol in the cytosol. Lysophospholipase L1 (2-acylglycerophosphoglycerol, n-C18:0) (periplasm) (EC 3.1.1.5), no gene assigned.
- H2O + 1-Acyl-sn-glycero-3-phosphoglycerol octadec-11-enoyl -> H+ + Glycerophosphoglycerol + octadecenoate in the cytosol. Lysophospholipase L1 (2-acylglycerophosphoglycerol, n-C18:1) (periplasm) (EC 3.1.1.5), no gene assigned.
- H2O + 2-dodecanoyl-sn-glycerol 3-phosphate -> H+ + Glycerol-3-phosphate + ddca in the cytosol. Lysophospholipase L2 (2-acylglycerophosphotidate, n-C12:0) (EC 3.1.1.5), no gene assigned.
- H2O + 2-tetradecanoyl-sn-glycerol 3-phosphate -> H+ + Glycerol-3-phosphate + Myristic acid in the cytosol. Lysophospholipase L2 (2-acylglycerophosphotidate, n-C14:0) (EC 3.1.1.5), no gene assigned.
- H2O + 2-tetradec-7-enoyl-sn-glycerol 3-phosphate -> H+ + Glycerol-3-phosphate + tetradecenoate in the cytosol. Lysophospholipase L2 (2-acylglycerophosphotidate, n-C14:1) (EC 3.1.1.5), no gene assigned.
- H2O + 2-hexadecanoyl-sn-glycerol 3-phosphate -> H+ + Glycerol-3-phosphate + Palmitate in the cytosol. Lysophospholipase L2 (2-acylglycerophosphotidate, n-C16:0) (EC 3.1.1.5), no gene assigned.
- H2O + 2-hexadec-9-enoyl-sn-glycerol 3-phosphate -> H+ + Glycerol-3-phosphate + hexadecenoate in the cytosol. Lysophospholipase L2 (2-acylglycerophosphotidate, n-C16:1) (EC 3.1.1.5), no gene assigned.
- H2O + 2-octadecanoyl-sn-glycerol 3-phosphate -> H+ + Glycerol-3-phosphate + ocdca in the cytosol. Lysophospholipase L2 (2-acylglycerophosphotidate, n-C18:0) (EC 3.1.1.5), no gene assigned.
- H2O + 2-octadec-11-enoyl-sn-glycerol 3-phosphate -> H+ + Glycerol-3-phosphate + octadecenoate in the cytosol. Lysophospholipase L2 (2-acylglycerophosphotidate, n-C18:1) (EC 3.1.1.5), no gene assigned.
- H2O + 2-Acyl-sn-glycero-3-phosphoethanolamine dodecanoyl -> H+ + Glycerophosphoethanolamine + ddca in the cytosol. Lysophospholipase L2 (2-acylglycerophosphoethanolamine, n-C12:0) (EC 3.1.1.5), no gene assigned.
- H2O + 2-Acyl-sn-glycero-3-phosphoethanolamine tetradecanoyl -> H+ + Glycerophosphoethanolamine + Myristic acid in the cytosol. Lysophospholipase L2 (2-acylglycerophosphoethanolamine, n-C14:0) (EC 3.1.1.5), no gene assigned.
- H2O + 2-Acyl-sn-glycero-3-phosphoethanolamine tetradec-7-enoyl -> H+ + Glycerophosphoethanolamine + tetradecenoate in the cytosol. Lysophospholipase L2 (2-acylglycerophosphoethanolamine, n-C14:1) (EC 3.1.1.5), no gene assigned.
- H2O + 2-Acyl-sn-glycero-3-phosphoethanolamine (n-C16:0) -> H+ + Palmitate + Glycerophosphoethanolamine in the cytosol. Lysophospholipase L2 (2-acylglycerophosphoethanolamine, n-C16:0) (EC 3.1.1.5), no gene assigned.
- H2O + 2-Acyl-sn-glycero-3-phosphoethanolamine hexadec-9-enoyl -> H+ + Glycerophosphoethanolamine + hexadecenoate in the cytosol. Lysophospholipase L2 (2-acylglycerophosphoethanolamine, n-C16:1) (EC 3.1.1.5), no gene assigned.
- H2O + 2-Acyl-sn-glycero-3-phosphoethanolamine (n-C18:0) -> H+ + Glycerophosphoethanolamine + ocdca in the cytosol. Lysophospholipase L2 (2-acylglycerophosphoethanolamine, n-C18:0) (EC 3.1.1.5), no gene assigned.
- H2O + 2-Acyl-sn-glycero-3-phosphoethanolamine octadec-11-enoyl -> H+ + Glycerophosphoethanolamine + octadecenoate in the cytosol. Lysophospholipase L2 (2-acylglycerophosphoethanolamine, n-C18:1) (EC 3.1.1.5), no gene assigned.
- H2O + 2-Acyl-sn-glycero-3-phosphoglycerol dodecanoyl -> H+ + ddca + Glycerophosphoglycerol in the cytosol. Lysophospholipase L2 (2-acylglycerophosphoglycerol, n-C12:0) (EC 3.1.1.5), no gene assigned.
- H2O + 2-Acyl-sn-glycero-3-phosphoglycerol tetradecanoyl -> H+ + Glycerophosphoglycerol + Myristic acid in the cytosol. Lysophospholipase L2 (2-acylglycerophosphoglycerol, n-C14:0) (EC 3.1.1.5), no gene assigned.
- H2O + 2-Acyl-sn-glycero-3-phosphoglycerol tetradec-7-enoyl -> H+ + Glycerophosphoglycerol + tetradecenoate in the cytosol. Lysophospholipase L2 (2-acylglycerophosphoglycerol, n-C14:1) (EC 3.1.1.5), no gene assigned.
- H2O + 2-Acyl-sn-glycero-3-phosphoglycerol hexadecanoyl -> H+ + Palmitate + Glycerophosphoglycerol in the cytosol. Lysophospholipase L2 (2-acylglycerophosphoglycerol, n-C16:0) (EC 3.1.1.5), no gene assigned.
- H2O + 2-Acyl-sn-glycero-3-phosphoglycerol hexadec-9-enoyl -> H+ + Glycerophosphoglycerol + hexadecenoate in the cytosol. Lysophospholipase L2 (2-acylglycerophosphoglycerol, n-C16:1) (EC 3.1.1.5), no gene assigned.
- H2O + 2-Acyl-sn-glycero-3-phosphoglycerol octadecanoyl -> H+ + ocdca + Glycerophosphoglycerol in the cytosol. Lysophospholipase L2 (2-acylglycerophosphoglycerol, n-C18:0) (EC 3.1.1.5), no gene assigned.
- H2O + 2-Acyl-sn-glycero-3-phosphoglycerol octadec-11-enoyl -> H+ + Glycerophosphoglycerol + octadecenoate in the cytosol. Lysophospholipase L2 (2-acylglycerophosphoglycerol, n-C18:1) (EC 3.1.1.5), no gene assigned.
- ATP + L-Lysine + H+ + tRNA(Lys) -> PPi + AMP + L-Lysine-tRNA (Lys) in the cytosol. Lysyl-tRNA synthetase (EC 6.1.1.6), no gene assigned.
- H2O + two disacharide linked murein units, pentapeptide crosslinked tetrapeptide (A2pm->D-ala) (middle of chain) <-> Ala-Ala + two disacharide linked murein units, tripeptide crosslinked tetrapeptide (A2pm->D-ala) (middle of chain) in the cytosol. murein L,D-carboxypeptidase (murein5px4p) (periplasm) (EC 3.4.17.13), no gene assigned.
- H2O + two linked disacharide pentapeptide murein units (uncrosslinked, middle of chain) <-> Ala-Ala + two linked disacharide pentapeptide and tripeptide murein units (uncrosslinked, middle of chain) in the cytosol. murein L,D-carboxypeptidase (murein5p5p) (periplasm) (EC 3.4.17.13), no gene assigned.
- H2O + dIMP -> Phosphate + H+ + Deoxyinosine in the cytosol. 5'-nucleotidase (dIMP) (EC 3.1.3.5), no gene assigned.
- H2O + GTP -> H+ + Guanosine + Triphosphate in the cytosol. Nucleoside triphosphate tripolyhydrolase (EC 3.1.5.1), no gene assigned.
- 2 H+ + phosphatidylserine didodecanoyl <-> CO2 + phosphatidylethanolamine didodecanoyl in the cytosol. Phosphatidylserine decarboxylase (n-C12:0) (EC 4.1.1.65), no gene assigned.
- 2 H+ + phosphatidylserine ditetradecanoyl <-> CO2 + phosphatidylethanolamine ditetradecanoyl in the cytosol. Phosphatidylserine decarboxylase (n-C14:0) (EC 4.1.1.65), no gene assigned.
- 2 H+ + phosphatidylserine ditetradec-7-enoyl <-> CO2 + phosphatidylethanolamine ditetradec-7-enoyl in the cytosol. Phosphatidylserine decarboxylase (n-C14:1) (EC 4.1.1.65), no gene assigned.
- 2 H+ + phosphatidylserine dihexadecanoyl <-> CO2 + phosphatidylethanolamine dihexadecanoyl in the cytosol. Phosphatidylserine decarboxylase (n-C16:0) (EC 4.1.1.65), no gene assigned.
- 2 H+ + phosphatidylserine dihexadec-9-enoyl <-> CO2 + phosphatidylethanolamine dihexadec-9enoyl in the cytosol. Phosphatidylserine decarboxylase (n-C16:1) (EC 4.1.1.65), no gene assigned.
- 2 H+ + phosphatidylserine dioctadecanoyl <-> CO2 + phosphatidylethanolamine dioctadecanoyl in the cytosol. Phosphatidylserine decarboxylase (n-C18:0) (EC 4.1.1.65), no gene assigned.
- 2 H+ + phosphatidylserine dioctadec-11-enoyl <-> CO2 + phosphatidylethanolamine dioctadec-11-enoyl in the cytosol. Phosphatidylserine decarboxylase (n-C18:1) (EC 4.1.1.65), no gene assigned.
- Amylose <-> Glycogen in the cytosol. 1,4-alpha-glucan branching enzyme (EC 2.4.1.18), no gene assigned.
- Phosphate + H+ + Glycogen <-> Glucose-1-phosphate + glycogen(n-1) in the cytosol. cpd00155 phosphorylase (EC 2.4.1.1), no gene assigned.
- Phosphate + H+ + branching glycogen <-> Glucose-1-phosphate + glycogen(n-1)branch in the cytosol. glycogen phosphorylase (EC 2.4.1.1), no gene assigned.
- ADPglucose + glycogen(n-1) <-> ADP + Glycogen in the cytosol. glycogen synthase (ADPGlc) (EC 2.4.1.21), no gene assigned.
- Glycogen <-> branching glycogen in the cytosol. 1,4-alpha-glucan branching enzyme (glycogen -> bglycogen) (EC 2.4.1.18), no gene assigned.
- NADH + L-Glutamyl 5-phosphate <-> NAD + Phosphate + L-Glutamate5-semialdehyde in the cytosol. glutamate-5-semialdehyde dehydrogenase (EC 1.2.1.41), no gene assigned.
- ATP + CoA + H+ + hexacosanoate -> PPi + AMP + Hexacosanoyl-CoA in the cytosol. fatty-acid--CoA ligase (n-C26:0), peroxisomal (EC 6.2.1.3), no gene assigned.
- ATP + CoA + H+ + tetracosanoate -> PPi + AMP + Lignoceroyl-CoA in the cytosol. fatty-acid--CoA ligase (n-C24:0), peroxisomal (EC 6.2.1.3), no gene assigned.
- H2O + Octadecynoyl-ACP -> H+ + ACP + octadecynoate in the cytosol. fatty-acyl-ACP hydrolase (EC 3.1.2.14), no gene assigned.
- ATP + CoA + H+ + octadecynoate -> PPi + AMP + Octadecynoyl-CoA in the cytosol. fatty-acid--CoA ligase (octadecynoate) (EC 6.2.1.3), no gene assigned.
- CoA + 3-Oxohexacosyl-CoA -> Acetyl-CoA + Lignoceroyl-CoA in the cytosol. acetyl-CoA acyltransferase (tetracosanoyl-CoA), peroxisomal (EC 2.3.1.16), no gene assigned.
- NADH + H+ + Ubiquinone-6 -> NAD + Ubiquinol-6 in the cytosol. NADH dehydrogenase, mitochondrial (EC 1.6.99.3), no gene assigned.
- GTP + Mevalonic acid -> GDP + 5-phosphomevalonate in the cytosol. mevalonate kinase (gtp) (EC 2.7.1.36), no gene assigned.
- AIR -> Phosphate + Glycolaldehyde + Toxopyrimidine in the cytosol. 4-amino-5-hydroxymethyl-2-methylpyrimidine synthetase, no gene assigned.
- 2,3-Dihydroxy-3-methylvalerate -> H2O + (R)-2-Oxo-3-methylpentanoate in the cytosol. dihydroxy-acid dehydratase (2,3-dihydroxy-3-methylpentanoate) (EC 4.2.1.9), no gene assigned.
- Starch <-> Dextrin in the cytosol. alpha-amylase (EC 3.2.1.1), no gene assigned.
- ATP + CoA + Fatty acid (Iso-C16:1) -> PPi + AMP + Iso-C16:1 CoA in the cytosol. fatty-acid--CoA ligase (Iso-C16:1) (EC 6.2.1.3), no gene assigned.
- ATP + CoA + Fatty acid (Anteiso-C17:1) -> PPi + AMP + Anteiso-C17:1 CoA in the cytosol. fatty-acid--CoA ligase (anteiso-C17:1) (EC 6.2.1.3), no gene assigned.
- ATP + CoA + Fatty acid (Iso-C17:1) -> PPi + AMP + Iso-C17:1 CoA in the cytosol. fatty-acid--CoA ligase (Iso-C17:1) (EC 6.2.1.3), no gene assigned.
- NAD + GTP -> NADP + GDP in the cytosol. NAD kinase (GTP) (EC 2.7.1.23), no gene assigned.
- NAD + dGTP -> NADP + dGDP in the cytosol. NAD kinase (dGTP) (EC 2.7.1.23), no gene assigned.
- H+ + 3-Phosphoglycerate + dGTP <-> 1,3-Bisphospho-D-glycerate + dGDP in the cytosol. rxn90002 (EC 2.7.2.3), no gene assigned.
- H+ + dATP + 3-Phosphoglycerate <-> dADP + 1,3-Bisphospho-D-glycerate in the cytosol. rxn90003 (EC 2.7.2.3), no gene assigned.
- NAD + TTP -> NADP + dTDP in the cytosol. NAD kinase (dTTP) (EC 2.7.1.23), no gene assigned.
- H2O + ATP + Cbl <-> Phosphate + PPi + Calomide in the cytosol. cob(I)alamin adenosyltransferase (EC 2.5.1.17), no gene assigned.
- H+ + phosphatidylserine (Ecoli) -> CO2 + Phosphatidylethanolamine (Ecoli) in the cytosol. Phosphatidylserine decarboxylase (Ecoli) (EC 4.1.1.65), no gene assigned.
- 45 CDPglycerol + N-Acetyl-beta-D-mannosaminyl-1,4-N-acetyl-D- glucosaminyldiphosphoundecaprenol -> 45 CMP + Prenol-45n teichoic acid in the cytosol. CDP-glycerol:poly(glycerophosphate) glycerophosphotransferase (EC 2.7.8.12), no gene assigned.
- CO2 + Diisoheptadecanoylphosphatidylethanolamine -> 2 H+ + Diisoheptadecanoylphosphatidylserine in the cytosol. isoheptadecanoyl-phosphatidylserine decarboxylase (EC 4.1.1.65), no gene assigned.
- CO2 + Dianteisoheptadecanoylphosphatidylethanolamine -> 2 H+ + Dianteisoheptadecanoylphosphatidylserine in the cytosol. anteisoheptadecanoyl-phosphatidylserine decarboxylase (EC 4.1.1.65), no gene assigned.
- CO2 + Diisotetradecanoylphosphatidylethanolamine -> 2 H+ + Diisotetradecanoylphosphatidylserine in the cytosol. isotetradecanoyl-phosphatidylserine decarboxylase (EC 4.1.1.65), no gene assigned.
- CO2 + Diisopentadecanoylphosphatidylethanolamine -> 2 H+ + Diisopentadecanoylphosphatidylserine in the cytosol. isopentadecanoyl-phosphatidylserine decarboxylase (EC 4.1.1.65), no gene assigned.
- CO2 + Dianteisopentadecanoylphosphatidylethanolamine -> 2 H+ + Dianteisopentadecanoylphosphatidylserine in the cytosol. anteisopentadecanoyl-phosphatidylserine decarboxylase (EC 4.1.1.65), no gene assigned.
- CO2 + Diisohexadecanoylphosphatidylethanolamine -> 2 H+ + Diisohexadecanoylphosphatidylserine in the cytosol. isohexadecanoyl-phosphatidylserine decarboxylase (EC 4.1.1.65), no gene assigned.
- 24 CDPglycerol + Diglucosyl-1,2 dipalmitoylglycerol -> 24 CMP + Palmitoyllipoteichoic acid (n=24), linked, unsubstituted in the cytosol. palmitoyl-lipoteichoic acid synthesis (n=24), linked, unsubstituted (EC 2.7.8.12), no gene assigned.
- 24 CDPglycerol + Diglucosyl-1,2 dimyristoylglycerol -> 24 CMP + Myristoyllipoteichoic acid (n=24), linked, unsubstituted in the cytosol. myristoyl-lipoteichoic acid synthesis (n=24), linked, unsubstituted (EC 2.7.8.12), no gene assigned.
- 24 CDPglycerol + Diglucosyl-1,2 distearoylglycerol -> 24 CMP + Stearoyllipoteichoic acid (n=24), linked, unsubstituted in the cytosol. stearoyl-lipoteichoic acid synthesis (n=24), linked, unsubstituted (EC 2.7.8.12), no gene assigned.
- 24 CDPglycerol + Diglucosyl-1,2 diisoheptadecanoylglycerol -> 24 CMP + Isoheptadecanoyllipoteichoic acid (n=24), linked, unsubstituted in the cytosol. isoheptadecanoyl-lipoteichoic acid synthesis (n=24), linked, unsubstituted (EC 2.7.8.12), no gene assigned.
- 24 CDPglycerol + Diglucosyl-1,2 dianteisoheptadecanoylglycerol -> 24 CMP + Anteisoheptadecanoyllipoteichoic acid (n=24), linked, unsubstituted in the cytosol. anteisoheptadecanoyl-lipoteichoic acid synthesis (n=24), linked, unsubstituted (EC 2.7.8.12), no gene assigned.
- 24 CDPglycerol + Diglucosyl-1,2 diisotetradecanoylglycerol -> 24 CMP + Isotetradecanoyllipoteichoic acid (n=24), linked, unsubstituted in the cytosol. isotetradecanoyl-lipoteichoic acid synthesis (n=24), linked, unsubstituted (EC 2.7.8.12), no gene assigned.
- 24 CDPglycerol + Diglucosyl-1,2 diisopentadecanoylglycerol -> 24 CMP + Isopentadecanoyllipoteichoic acid (n=24), linked, unsubstituted in the cytosol. isopentadecanoyl-lipoteichoic acid synthesis (n=24), linked, unsubstituted (EC 2.7.8.12), no gene assigned.
- 24 CDPglycerol + Diglucosyl-1,2 dianteisopentadecanoylglycerol -> 24 CMP + Anteisopentadecanoyllipoteichoic acid (n=24), linked, unsubstituted in the cytosol. anteisopentadecanoyl-lipoteichoic acid synthesis (n=24), linked, unsubstituted (EC 2.7.8.12), no gene assigned.
- 24 CDPglycerol + Diglucosyl-1,2 diisohexadecanoylglycerol -> 24 CMP + Isohexadecanoyllipoteichoic acid (n=24), linked, unsubstituted in the cytosol. isohexadecanoyl-lipoteichoic acid synthesis (n=24), linked, unsubstituted (EC 2.7.8.12), no gene assigned.
- ATP + CoA + H+ + fa1 -> PPi + AMP + Iso-C14:0 CoA in the cytosol. fatty-acid--CoA ligase (Iso-C14:0) (EC 6.2.1.3), no gene assigned.
- ATP + CoA + H+ + fa4 -> PPi + AMP + Anteiso-C15:0 CoA in the cytosol. fatty-acid--CoA ligase (anteiso-C15:0) (EC 6.2.1.3), no gene assigned.
- ATP + CoA + H+ + fa3 -> PPi + AMP + Iso-C15:0 CoA in the cytosol. fatty-acid--CoA ligase (Iso-C15:0) (EC 6.2.1.3), no gene assigned.
- ATP + CoA + H+ + fa6 -> PPi + AMP + Iso-C16:0 CoA in the cytosol. fatty-acid--CoA ligase (Iso-C16:0) (EC 6.2.1.3), no gene assigned.
- ATP + CoA + H+ + fa12 -> PPi + AMP + Anteiso-C17:0 CoA in the cytosol. fatty-acid--CoA ligase (anteiso-C17:0) (EC 6.2.1.3), no gene assigned.
- ATP + CoA + H+ + fa11 -> PPi + AMP + Iso-C17:0 CoA in the cytosol. fatty-acid--CoA ligase (Iso-C17:0) (EC 6.2.1.3), no gene assigned.
- S-Adenosyl-L-methionine + tRNA guanine -> S-Adenosyl-homocysteine + H+ + tRNA containing N1-methylguanine in the cytosol. S-Adenosyl-L-methionine:tRNA (guanine-N1-)-methyltransferase (EC 2.1.1.31), no gene assigned.
- Fe2+ + Protoporphyrin <-> Heme + 2 H+ in the cytosol. ferrochelatase, no gene assigned.
- PPi + AICAR <-> PRPP + C04051 in the cytosol. adenine phosphoribosyltransferase (EC 2.4.2.7), no gene assigned.
- H2O + Crotonyl-CoA <-> 3-Hydroxybutyryl-CoA in the cytosol. 3-Hydroxybutyryl-CoA-hydratase, no gene assigned.
- NAD + 3-Hydroxybutyryl-CoA <-> NADH + H+ + Acetoacetyl-CoA in the cytosol. 3-Hydroxybutyryl-CoA-reductase, no gene assigned.
- NADP + H+ + ferrodoxin (reduced form 4:2) <-> NADPH + ferrodoxin (oxidized form 4:2) in the cytosol. ferredoxin-NADP reductase (EC 1.18.1.2), no gene assigned.
- D-Lactate + Menaquinone 7 -> Pyruvate + mql7 in the cytosol. D-lactate dehydrogenase (EC 1.1.2.4), no gene assigned.
- D-Lactate + methylmenaquinone 7 -> Pyruvate + methymenaquinol 7 in the cytosol. D-lactate dehydrogenase (EC 1.1.2.4), no gene assigned.
- NADH + H+ + methylmenaquinone 7 -> NAD + methymenaquinol 7 in the cytosol. NADH dehydrogenase (methylmenaquinone7 & no proton) (EC 1.6.99.3), no gene assigned.
- L-Proline + Ubiquinone-8 -> H+ + 1-Pyrroline-5-carboxylate + Ubiquinol-8 in the cytosol. proline oxidase (EC 1.5.1.2), no gene assigned.
- 4-Aminobutanal + 1,3-Propanediamine + FADH2 -> H2O + FAD + Spermidine in the cytosol. Spermidine dehydrogenase, no gene assigned.
- 2 Undecaprenyl-diphospho-N-acetylmuramoyl--N-acetylglucosamine-L-ala-D-glu-meso-2-6-diaminopimeloyl-D-ala-D-ala -> 2 H+ + 2 Bactoprenyl diphosphate + two linked disacharide pentapeptide murein units (uncrosslinked, middle of chain) in the cytosol. Peptidoglycan subunit synthesis, no gene assigned.
- Dolichyl phosphate + O-D-Mannosylprotein -> H+ + Protein + Dolichyl phosphate D-mannose in the cytosol. Dolichyl-phosphate-D-mannose:protein O-D-mannosyltransferase (EC 2.4.1.109), no gene assigned.
- Protein serine + Dolichyl phosphate D-mannose <-> Dolichyl phosphate + O-D-Mannosylprotein in the cytosol. Dolichyl-phosphate-D-mannose:protein O-D-mannosyltransferase (EC 2.4.1.109), no gene assigned.
- NADPH + H+ + flavodoxin (oxidized) <-> NADP + flavodoxin (reduced) in the cytosol. flavodoxin reductase (NADPH) (EC 1.18.1.2), no gene assigned.
- ATP + flavodoxin (reduced) <-> H2O + dATP + flavodoxin (oxidized) in the cytosol. ribonucleoside-triphosphate reductase (ATP) (flavodoxin), no gene assigned.
- CTP + flavodoxin (reduced) <-> H2O + dCTP + flavodoxin (oxidized) in the cytosol. ribonucleoside-triphosphate reductase (CTP) (flavodoxin), no gene assigned.